Organism: Homo sapiens
Evidence: text mining, prediction, high-throughput screens or automatic expansion of pathway diagrams; not curated as such by hand

Text-mined or predicted regulation:
1. Transcription factors without a cited paper, each regulates transcription of [this gene product]: CTCF, E2F1, EGR1, ESR1, ETS1, FOS, FOXA1, GATA2, GATA3, HNF4A, MITF, TFAP2C, TP53 [PAZAR, DoRothEA confidence D]; HMGN3, IRF1, IRF2, LEF1, PAX6, RARA [ReMap, DoRothEA confidence D]; MEF2A, MEF2C, TCF4, YY1 [ENCODE-proximal]; STAT1 [HOCOMOCO, PAZAR, DoRothEA confidence C]

Target: ZBED5
Identifier: Q49AG3
Protein name: Zinc finger BED domain-containing protein 5